One subsystem of AGORA2 Brachyspira aalborgi PC5099IV, a genome-scale metabolic model of Brachyspira aalborgi PC5099IV, version 2.01: 8 reactions and 5 genes.

reaction | equation | compartment | EC | gene rule | PMID
2-Inosose dehydratase | 2-Inosose → D-2,3-Diketo 4-deoxy-epi-inositol + Water | cytosol | 4.2.1.44 | Brachyspira_aalborgi_PC5099IV__.RAST.CDS.1265 | -
D-2,3-Diketo 4-deoxy-epi-inositol dehydratase | D-2,3-Diketo 4-deoxy-epi-inositol + Water → 2-deoxy-5-keto-D-gluconic acid + proton | cytosol | 3.7.1 | Brachyspira_aalborgi_PC5099IV__.RAST.CDS.1264 | -
5-deoxy-glucuronate isomerase (EC 5.3.1.-) | 5-Deoxy glucuronic acid ⇌ 2-deoxy-5-keto-D-gluconic acid | cytosol | 5.3.1.30 | Brachyspira_aalborgi_PC5099IV__.RAST.CDS.1263 | -
2-Deoxy-5-Keto-D-gluconate kinase | ATP + 2-deoxy-5-keto-D-gluconic acid → ADP + 6-phosphonato-5-dehydro-2-deoxy-D-gluconate(3-) + proton | cytosol | 2.7.1.92 | Brachyspira_aalborgi_PC5099IV__.RAST.CDS.1253 and Brachyspira_aalborgi_PC5099IV__.RAST.CDS.1263 | -
D-2,3-Dikety 4-deoxy-epi-inisitol dehydratase | D-2,3-Diketo 4-deoxy-epi-inositol + Water → 5-Deoxy glucuronic acid + proton | cytosol | 3.7.1.22 | Brachyspira_aalborgi_PC5099IV__.RAST.CDS.1264 | -
Myo-Inositol 1-Phosphatase | Water + 1D-myo-inositol 1-phosphate(2-) → myo-inositol + hydrogenphosphate | cytosol | 3.1.3.25 | Brachyspira_aalborgi_PC5099IV__.RAST.CDS.124 | -
Myo-Inositol 3-Phosphatase | Water + 1D-myo-inositol 3-phosphate(2-) → myo-inositol + hydrogenphosphate | cytosol | 3.1.3.25 | Brachyspira_aalborgi_PC5099IV__.RAST.CDS.124 | -
Myo-Inositol 4-Phosphatase | Water + 1D-myo-inositol 4-phosphate(2-) → myo-inositol + hydrogenphosphate | cytosol | 3.1.3.25 | Brachyspira_aalborgi_PC5099IV__.RAST.CDS.124 | -

Subsystem: Inositol phosphate metabolism